MapMan bin: Protein modification > glycosylation > N-linked glycosylation > dolichol-phosphate-linked oligosaccharide precursor assembly > UDP-N-acetylglucosamine-phosphate transferase (ALG7)
Species: Aegilops tauschii
Database: MapMan bin assignment (PLAZA 5.0)
Identifier: 18.1.1.4.1
Parent bin: Protein modification > glycosylation > N-linked glycosylation > dolichol-phosphate-linked oligosaccharide precursor assembly

Genes assigned to this bin (1):
- AET2Gv20254900
